One subsystem of KBase model GCF_000195935.2, a genome-scale metabolic model of Pyrococcus abyssi GE5: 12 reactions and 3 genes.
The model file names no subsystems; reactions are grouped by the subsystem or pathway that their identifiers have in BiGG, VMH, KEGG or MetaCyc, so a group may be only a fragment of its pathway.

1. biotin-carboxyl-carrier-protein:carbon-dioxide ligase (ADP-forming), EC 6.3.4.14
   ATP + H2CO3 + Holo-[carboxylase] <=> ADP + Phosphate + H+ + Carboxybiotin-carboxyl-carrier protein  (cytosol)
   Genes: PAB_RS00855

2. (3R)-3-Hydroxypalmitoyl-[acyl-carrier-protein]:NADP+ oxidoreductase, EC 1.1.1.100, 2.3.1.85, 2.3.1.86
   NADP + R-3-hydroxypalmitoyl-acyl-carrierprotein- <=> NADPH + 3-oxohexadecanoyl-acp  (cytosol)
   Genes: PAB_RS01405 and PAB_RS08965

3. (3R)-3-Hydroxydodecanoyl-[acyl-carrier-protein]:NADP+ oxidoreductase, EC 1.1.1.100, 2.3.1.85, 2.3.1.86
   NADP + D-3-Hydroxydodecanoyl-[acp] <=> NADPH + 3-oxododecanoyl-acp  (cytosol)
   Genes: PAB_RS01405 and PAB_RS08965

4. (3R)-3-Hydroxydecanoyl-[acyl-carrier-protein]:NADP+ oxidoreductase, EC 1.1.1.100, 2.3.1.85, 2.3.1.86
   NADP + (R)-3-Hydroxydecanoyl-[acyl-carrier protein] <=> NADPH + H+ + 3-oxodecanoyl-acp  (cytosol)
   Genes: PAB_RS01405 and PAB_RS08965

5. (3R)-3-Hydroxyhexanoyl-[acyl-carrier-protein]:NADP+ oxidoreductase, EC 1.1.1.100, 2.3.1.85, 2.3.1.86
   NADP + D-3-Hydroxyhexanoyl-[acp] <=> NADPH + 3-Oxohexanoyl-[acp]  (cytosol)
   Genes: PAB_RS01405 and PAB_RS08965

6. (3R)-3-Hydroxybutanoyl-[acyl-carrier protein]:NADP+ oxidoreductase, EC 1.1.1.100, 2.3.1.85, 2.3.1.86
   NADP + (R)-3-Hydroxybutanoyl-[acyl-carrier protein] <=> NADPH + Acetoacetyl-ACP  (cytosol)
   Genes: PAB_RS01405 and PAB_RS08965

7. FabH, EC 2.3.1.180
   CoA + CO2 + Acetoacetyl-ACP => Acetyl-CoA + Malonyl-acyl-carrierprotein-  (cytosol)

8. dodecanoyl-[acyl-carrier-protein]:malonyl-[acyl-carrier-protein] C-acyltransferase (decarboxylating), EC 2.3.1.179, 2.3.1.180, 2.3.1.41
   Dodecanoyl-ACP + Malonyl-acyl-carrierprotein- => CO2 + 3-oxotetradecanoyl-acp + ACP  (cytosol)

9. (3R)-3-Hydroxytetradecanoyl-[acyl-carrier-protein]:NADP+ oxidoreductase, EC 1.1.1.100, 2.3.1.85, 2.3.1.86
   NADP + HMA <=> NADPH + 3-oxotetradecanoyl-acp  (cytosol)
   Genes: PAB_RS01405 and PAB_RS08965

10. fatty-acyl-ACP synthase (n-C14:0ACP), mitochondrial
   H2O + 2 NADP + CO2 + Myristoyl-ACP + ACP => 2 NADPH + 2 H+ + Dodecanoyl-ACP + Malonyl-acyl-carrierprotein-  (cytosol)

11. (3R)-3-Hydroxyoctanoyl-[acyl-carrier-protein]:NADP+ oxidoreductase, EC 1.1.1.100, 2.3.1.85, 2.3.1.86
   NADP + (R)-3-Hydroxyoctanoyl-[acyl-carrier protein] <=> NADPH + H+ + 3-oxooctanoyl-acp  (cytosol)
   Genes: PAB_RS01405 and PAB_RS08965

12. Myristicoyl-CoA desaturase (n-C14:0CoA -> n-C14:1CoA)
   2 H2O + NADP + Tetradecenoyl-CoA => NADPH + O2 + 2 H+ + Myristoyl-CoA  (cytosol)

Subsystem: Fatty acid biosynthesis